676775940 targets
Sisymbrium irio, PlantRegMap

Method: promoter motif matches that lie in conserved elements or pass the FunTFBS conservation filter

Targets with a functional binding site (FunTFBS) (174):
676707852, 676708056, 676708640, 676708700, 676709708, 676709962, 676710802, 676710858, 676712358, 676713470, 676713808, 676713996, 676714168, 676714286, 676714642, 676714874, 676715016, 676715450, 676715468, 676715502, 676716200, 676716600, 676716656, 676717742, 676717822,
676718126, 676718812, 676718920, 676718982, 676719592, 676720288, 676720532, 676720614, 676720832, 676721050, 676721262, 676721540, 676721608, 676721924, 676722008, 676722076, 676723536, 676723538, 676723750, 676724680, 676724706, 676725556, 676725724, 676726064, 676726506,
676726964, 676727450, 676728478, 676728542, 676728556, 676728604, 676728630, 676729036, 676729090, 676729624, 676729828, 676730538, 676730992, 676730994, 676731258, 676733140, 676734728, 676735496, 676735506, 676735600, 676735878, 676736818, 676738146, 676738422, 676738682,
676738684, 676739220, 676739818, 676739958, 676740120, 676740130, 676740628, 676741148, 676741296, 676741452, 676742882, 676743884, 676744666, 676745696, 676745876, 676746144, 676746684, 676746686, 676747194, 676748140, 676749058, 676749106, 676750958, 676751092, 676751398,
676751526, 676752016, 676752892, 676752902, 676754232, 676755494, 676755558, 676755678, 676756638, 676756690, 676757354, 676758230, 676758390, 676758554, 676758558, 676759586, 676760268, 676761326, 676761964, 676762884, 676763342, 676764266, 676765058, 676765606, 676766034,
676766218, 676766220, 676766910, 676767508, 676767638, 676772972, 676773204, 676773438, 676774240, 676774796, 676776232, 676776736, 676776920, 676777232, 676777694, 676778856, 676779474, 676780128, 676781104, 676781964, 676782364, 676782690, 676783342, 676784410, 676784590,
676784662, 676784724, 676785188, 676785240, 676785296, 676785436, 676785548, 676786082, 676786170, 676786330, 676786832, 676786850, 676786852, 676787904, 676787984, 676788064, 676789174, 676790928, 676791024, 676791060, 676791124, 676791942, 676792004, 676794952

Targets with a motif in a conserved element (808):
676707858, 676708538, 676708616, 676708754, 676708768, 676708824, 676708826, 676708834, 676708968, 676709208, 676709250, 676709362, 676709424, 676709426, 676709570, 676709598, 676709600, 676709676, 676709700, 676709702, 676709732, 676709774, 676709780, 676709784, 676710634,
676710742, 676710768, 676710788, 676710808, 676710842, 676710868, 676710966, 676711174, 676712130, 676712384, 676712574, 676712578, 676712690, 676712692, 676712748, 676712796, 676712800, 676712836, 676713048, 676713068, 676713168, 676713246, 676713564, 676713626, 676713694,
676713908, 676713964, 676714190, 676714314, 676714356, 676714364, 676714384, 676714488, 676714638, 676714772, 676714930, 676715034, 676715046, 676715286, 676715376, 676715628, 676715706, 676715904, 676716258, 676716290, 676716466, 676716536, 676716552, 676716574, 676716628,
676716630, 676717420, 676717696, 676717740, 676717806, 676717826, 676717874, 676718002, 676718058, 676718066, 676718240, 676718256, 676718400, 676718402, 676718572, 676718624, 676718796, 676718872, 676718886, 676718980, 676719104, 676719232, 676719322, 676719410, 676719470,
676719492, 676719602, 676720192, 676720262, 676720460, 676720672, 676720778, 676720820, 676720828, 676720860, 676720864, 676720882, 676720884, 676720890, 676720988, 676721020, 676721022, 676721038, 676721064, 676721078, 676721148, 676721180, 676721184, 676721276, 676721284,
676721288, 676721314, 676721370, 676721394, 676721586, 676721590, 676721628, 676721690, 676721702, 676721740, 676721872, 676722016, 676722038, 676722056, 676722058, 676722164, 676722204, 676722208, 676722630, 676722672, 676722928, 676723098, 676723112, 676723152, 676723324,
676723524, 676723596, 676723770, 676723904, 676724194, 676724214, 676724216, 676724238, 676724324, 676724368, 676724384, 676724394, 676724544, 676724584, 676724686, 676724696, 676724704, 676724762, 676724788, 676725258, 676725278, 676725284, 676725380, 676725424, 676725460,
676725684, 676725822, 676725876, 676725892, 676725898, 676725930, 676725942, 676725954, 676726002, 676726128, 676726738, 676726832, 676726834, 676726870, 676726932, 676726938, 676726970, 676726972, 676727016, 676727028, 676727032, 676727084, 676727118, 676727278, 676727314,
676727326, 676727364, 676727386, 676727390, 676727398, 676727500, 676727522, 676727606, 676728128, 676728322, 676728336, 676728356, 676728372, 676728394, 676728400, 676728514, 676728600, 676728802, 676728948, 676728956, 676729018, 676729118, 676729430, 676729436, 676729540,
676729572, 676729682, 676729886, 676729908, 676730128, 676730168, 676730186, 676730214, 676730268, 676730506, 676730584, 676730634, 676731060, 676731142, 676731144, 676731404, 676731468, 676731734, 676731802, 676731804, 676732330, 676732396, 676732476, 676732726, 676732766,
676732772, 676732802, 676732968, 676732982, 676733134, 676733190, 676733454, 676733488, 676733504, 676733510, 676733512, 676733554, 676733652, 676733670, 676733696, 676733810, 676734316, 676734354, 676734368, 676734554, 676734572, 676734674, 676734676, 676734826, 676734832,
676734886, 676735086, 676735110, 676735486, 676735550, 676735632, 676735646, 676735894, 676736546, 676736704, 676736730, 676736816, 676736992, 676737058, 676737222, 676737258, 676737344, 676737356, 676737384, 676737422, 676737546, 676737590, 676737666, 676737720, 676737736,
676737770, 676737784, 676737792, 676737794, 676737810, 676737990, 676738144, 676738300, 676738376, 676738794, 676739214, 676739250, 676739624, 676739630, 676739680, 676739790, 676739816, 676739868, 676739926, 676740012, 676740056, 676740076, 676740440, 676740490, 676740578,
676740670, 676740920, 676741128, 676741298, 676741338, 676741344, 676741378, 676741448, 676741454, 676741640, 676742050, 676742092, 676742124, 676742138, 676742140, 676742236, 676742240, 676742274, 676742280, 676742362, 676742372, 676742412, 676742442, 676742462, 676742510,
676742532, 676742836, 676742856, 676742900, 676742902, 676742920, 676742950, 676743128, 676743190, 676743332, 676743392, 676743576, 676743782, 676743806, 676743812, 676743838, 676743874, 676744074, 676744130, 676744160, 676744240, 676744320, 676744494, 676744570, 676744628,
676744644, 676744664, 676744830, 676744832, 676744850, 676745102, 676745192, 676745240, 676745256, 676745424, 676745616, 676745652, 676745686, 676745788, 676745866, 676745878, 676745940, 676746076, 676746364, 676746374, 676746418, 676746428, 676746430, 676746574, 676746608,
676746748, 676746976, 676746984, 676747002, 676747088, 676747154, 676747178, 676747274, 676747426, 676747648, 676747996, 676748074, 676748076, 676748086, 676748158, 676748236, 676748264, 676748386, 676748776, 676748920, 676749210, 676749276, 676749390, 676749514, 676749516,
676749548, 676749604, 676749914, 676749958, 676750050, 676750324, 676750434, 676750656, 676750672, 676750674, 676750698, 676750964, 676751342, 676751348, 676751388, 676751462, 676751466, 676751524, 676751606, 676751806, 676751836, 676751848, 676751954, 676752022, 676752034,
676752060, 676752068, 676752072, 676752076, 676752126, 676752140, 676752168, 676752230, 676752278, 676752340, 676752380, 676752400, 676752412, 676752544, 676752668, 676752692, 676752722, 676752800, 676752894, 676752898, 676752906, 676752956, 676753032, 676753108, 676753148,
676753150, 676753196, 676753202, 676753226, 676753240, 676753308, 676753322, 676753358, 676753430, 676753464, 676753704, 676753782, 676753824, 676753838, 676753878, 676753920, 676753998, 676754150, 676754252, 676754284, 676754352, 676754354, 676754382, 676754416, 676754440,
676754472, 676754708, 676754818, 676754876, 676754936, 676755066, 676755224, 676755272, 676755412, 676755540, 676755568, 676755668, 676755702, 676755814, 676755960, 676756060, 676756216, 676756240, 676756380, 676756384, 676756386, 676756406, 676756408, 676756410, 676756446,
676756700, 676756770, 676756772, 676756780, 676757012, 676757094, 676757098, 676757322, 676757338, 676757406, 676757422, 676757714, 676757716, 676757750, 676758028, 676758094, 676758220, 676758258, 676758268, 676758372, 676758376, 676758424, 676758440, 676758462, 676758478,
676758536, 676758640, 676758692, 676758930, 676758934, 676759002, 676759080, 676759088, 676759536, 676759700, 676759728, 676759746, 676759808, 676759842, 676759844, 676760022, 676760188, 676760298, 676760686, 676760716, 676760770, 676761082, 676761302, 676761304, 676761484,
676762200, 676762440, 676762452, 676762642, 676762648, 676762652, 676762654, 676762758, 676762890, 676762936, 676762942, 676762966, 676763054, 676763238, 676763240, 676763480, 676763674, 676763746, 676763814, 676763902, 676764322, 676764340, 676764342, 676764386, 676764394,
676764428, 676764486, 676764640, 676764642, 676764706, 676765056, 676765150, 676765198, 676765342, 676765584, 676765586, 676765590, 676765700, 676765742, 676765760, 676765800, 676765802, 676765818, 676765870, 676765958, 676766146, 676766302, 676766318, 676766364, 676766462,
676766562, 676766842, 676768300, 676768474, 676768780, 676768938, 676768946, 676769106, 676769310, 676769318, 676769426, 676769460, 676770424, 676770590, 676770600, 676770604, 676770606, 676770812, 676771080, 676771474, 676771712, 676771768, 676771820, 676771854, 676771990,
676772172, 676772182, 676772206, 676772226, 676772232, 676772350, 676772520, 676773074, 676773192, 676773208, 676773230, 676773628, 676773910, 676774028, 676774134, 676774298, 676774438, 676774568, 676774634, 676775056, 676775194, 676775222, 676775286, 676775638, 676775722,
676775828, 676776002, 676776046, 676776272, 676776706, 676776966, 676776968, 676777016, 676777210, 676777248, 676777504, 676777536, 676777722, 676777832, 676778378, 676778584, 676778712, 676778886, 676779054, 676779150, 676779228, 676779360, 676779376, 676780052, 676780092,
676780154, 676780222, 676780240, 676780514, 676780656, 676780686, 676780700, 676780712, 676780802, 676780814, 676780856, 676780914, 676780968, 676780990, 676781044, 676781100, 676781442, 676781610, 676781658, 676781764, 676781784, 676781946, 676781994, 676782010, 676782024,
676782058, 676782228, 676782566, 676782664, 676782922, 676783132, 676783236, 676783306, 676783400, 676783642, 676783718, 676783724, 676783728, 676783798, 676784578, 676784624, 676784648, 676785218, 676785276, 676785544, 676785586, 676785616, 676785680, 676785710, 676785732,
676785958, 676786104, 676786320, 676786322, 676786436, 676786610, 676786798, 676786828, 676787406, 676787710, 676787880, 676788000, 676788048, 676788054, 676788072, 676788074, 676788136, 676788188, 676788344, 676788572, 676788612, 676788968, 676789008, 676789134, 676789184,
676789186, 676789202, 676789214, 676789434, 676789496, 676789660, 676789914, 676789980, 676790696, 676790798, 676790852, 676790996, 676791002, 676791046, 676791064, 676791070, 676791104, 676791472, 676791494, 676791604, 676791928, 676792536, 676792590, 676792832, 676793444,
676793732, 676794072, 676794136, 676794138, 676794594, 676794610, 676794938, 676794968
